Trehalose biosynthesis in Steroidobacter agaridevorans

Class: Glycan biosynthesis. Proteins placed by automatic annotation (unreviewed entries).

Member: alpha,alpha-trehalose-phosphate synthase (UDP-forming) (EC 2.4.1.15). Genes: ostA (GCM10011487_01160, A0A829Y5L7)
  D-glucose 6-phosphate + UDP-alpha-D-glucose = alpha,alpha-trehalose 6-phosphate + UDP + H(+) [RHEA:18889]
Member: trehalose-phosphatase (EC 3.1.3.12). Genes: otsB (GCM10011487_07690, A0A829Y683)
  alpha,alpha-trehalose 6-phosphate + H2O = alpha,alpha-trehalose + phosphate [RHEA:23420]
Other members. Genes: GCM10011487_34720 (A0A829YFR3), GCM10011487_64810 (A0A829YNG1)
